Peptidoglycan biosynthesis in Chryseobacterium artocarpi

Class: Cell wall biogenesis. Proteins placed by automatic annotation (unreviewed entries).

Member: D-alanine--D-alanine ligase (EC 6.3.2.4). Genes: ddl (BBI01_20535, A0A1B8Z9S9)
  2 D-alanine + ATP = D-alanyl-D-alanine + ADP + phosphate + H(+) [RHEA:11224]
Member: UDP-N-acetylmuramate dehydrogenase (EC 1.3.1.98). Genes: murB (BBI01_11810, A0A1B8ZG96)
  UDP-N-acetyl-alpha-D-muramate + NADP(+) = UDP-N-acetyl-3-O-(1-carboxyvinyl)-alpha-D-glucosamine + NADPH + H(+) [RHEA:12248]
Member: glutamate racemase (EC 5.1.1.3). Genes: murI (BBI01_20510, A0A1B8Z9N5)
  L-glutamate = D-glutamate [RHEA:12813]
Member: UDP-N-acetylmuramoyl-L-alanine--D-glutamate ligase (EC 6.3.2.9). Genes: murD (BBI01_14020, A0A1B8ZCF0)
  UDP-N-acetyl-alpha-D-muramoyl-L-alanine + D-glutamate + ATP = UDP-N-acetyl-alpha-D-muramoyl-L-alanyl-D-glutamate + ADP + phosphate + H(+) [RHEA:16429]
Member: UDP-N-acetylglucosamine 1-carboxyvinyltransferase (EC 2.5.1.7). Genes: murA (BBI01_11740, A0A1B8ZG74)
  phosphoenolpyruvate + UDP-N-acetyl-alpha-D-glucosamine = UDP-N-acetyl-3-O-(1-carboxyvinyl)-alpha-D-glucosamine + phosphate [RHEA:18681]
Member: UDP-N-acetylmuramate--L-alanine ligase (EC 6.3.2.8). Genes: murC (BBI01_14035, A0A1B8ZCD8)
  UDP-N-acetyl-alpha-D-muramate + L-alanine + ATP = UDP-N-acetyl-alpha-D-muramoyl-L-alanine + ADP + phosphate + H(+) [RHEA:23372]
Member: UDP-N-acetylmuramoyl-L-alanyl-D-glutamate--2,6-diaminopimelate ligase (EC 6.3.2.13). Genes: murE (BBI01_14010, A0A1B8ZCC0)
  UDP-N-acetyl-alpha-D-muramoyl-L-alanyl-D-glutamate + meso-2,6-diaminopimelate + ATP = UDP-N-acetyl-alpha-D-muramoyl-L-alanyl-gamma-D-glutamyl-meso-2,6-diaminopimelate + ADP + phosphate + H(+) [RHEA:23676]
Member: peptidoglycan glycosyltransferase (EC 2.4.99.28). Genes: mtgA (BBI01_02280, A0A1B9A0E6)
  [GlcNAc-(1->4)-Mur2Ac(oyl-L-Ala-gamma-D-Glu-L-Lys-D-Ala-D-Ala)](n)-di-trans,octa-cis-undecaprenyl diphosphate + beta-D-GlcNAc-(1->4)-Mur2Ac(oyl-L-Ala-gamma-D-Glu-L-Lys-D-Ala-D-Ala)-di-trans,octa-cis-undecaprenyl diphosphate = [GlcNAc-(1->4)-Mur2Ac(oyl-L-Ala-gamma-D-Glu-L-Lys-D-Ala-D-Ala)](n+1)-di-trans,octa-cis-undecaprenyl diphosphate + di-trans,octa-cis-undecaprenyl diphosphate + H(+) [RHEA:23708]
Member: UDP-N-acetylmuramoyl-tripeptide--D-alanyl-D-alanine ligase (EC 6.3.2.10). Genes: murF (BBI01_00520, A0A1B9A145)
  D-alanyl-D-alanine + UDP-N-acetyl-alpha-D-muramoyl-L-alanyl-gamma-D-glutamyl-meso-2,6-diaminopimelate + ATP = UDP-N-acetyl-alpha-D-muramoyl-L-alanyl-gamma-D-glutamyl-meso-2,6-diaminopimeloyl-D-alanyl-D-alanine + ADP + phosphate + H(+) [RHEA:28374]
Member: phospho-N-acetylmuramoyl-pentapeptide-transferase (EC 2.7.8.13). Genes: mraY (BBI01_14015, A0A1B8ZCE3)
  UDP-N-acetyl-alpha-D-muramoyl-L-alanyl-gamma-D-glutamyl-meso-2,6-diaminopimeloyl-D-alanyl-D-alanine + di-trans,octa-cis-undecaprenyl phosphate = di-trans,octa-cis-undecaprenyl diphospho-N-acetyl-alpha-D-muramoyl-L-alanyl-D-glutamyl-meso-2,6-diaminopimeloyl-D-alanyl-D-alanine + UMP [RHEA:28386]
Member: undecaprenyldiphospho-muramoylpentapeptide beta-N-acetylglucosaminyltransferase (EC 2.4.1.227). Genes: murG (BBI01_14030, A0A1B8ZCC3)
  di-trans,octa-cis-undecaprenyl diphospho-N-acetyl-alpha-D-muramoyl-L-alanyl-D-glutamyl-meso-2,6-diaminopimeloyl-D-alanyl-D-alanine + UDP-N-acetyl-alpha-D-glucosamine = di-trans,octa-cis-undecaprenyl diphospho-[N-acetyl-alpha-D-glucosaminyl-(1->4)]-N-acetyl-alpha-D-muramoyl-L-alanyl-D-glutamyl-meso-2,6-diaminopimeloyl-D-alanyl-D-alanine + UDP + H(+) [RHEA:31227]
Other members. Genes: BBI01_04140 (A0A1B8ZWH1)
